Pathway: Sulfur metabolism - Terribacillus sp. DMT04
KEGG pathway taid00920
Organism: Terribacillus sp. DMT04 (Prokaryotes > Bacteria > Bacilli > Terribacillus)
Genes are placed on KEGG's reference pathway by orthology. The organism may not use every step.
Class: Metabolism > Energy metabolism

## Cysteine biosynthesis, serine => cysteine (module M00021, complete in this genome)
1. L-Serine => O-Acetyl-L-serine. L-Serine + Acetyl-CoA <=> O-Acetyl-L-serine + CoA (R00586, EC 2.3.1.30). Catalysed by serine O-acetyltransferase: cysE (KS242_00780), KS242_13820.
2. O-Acetyl-L-serine + Hydrogen sulfide => L-Cysteine. O-Acetyl-L-serine + Hydrogen sulfide <=> L-Cysteine + Acetate (R00897, EC 2.5.1.47). Catalysed by cysteine synthase: cysK (KS242_00625).

## Further reactions
Thiosulfate => Tetrathionate. 2 Thiosulfate + Decylubiquinone <=> Tetrathionate + Decylubiquinol (R07177, EC 1.8.5.2). Catalysed by thiosulfate dehydrogenase (quinone) large subunit: KS242_03275, KS242_03315.
3'-Phosphoadenylyl sulfate => Adenylyl sulfate. 3'-Phosphoadenylyl sulfate + H2O <=> Adenylyl sulfate + Orthophosphate (R00508, EC 3.1.3.7). Catalysed by bifunctional oligoribonuclease and PAP phosphatase NrnA: KS242_11785.
O-Succinyl-L-homoserine + Hydrogen sulfide => Succinate + L-Homocysteine. O-Succinyl-L-homoserine + Hydrogen sulfide <=> L-Homocysteine + Succinate (R01288, EC 2.5.1.48). Catalysed by cystathionine gamma-synthase: KS242_05105.
L-Homocysteine => Hydrogen sulfide. L-Homocysteine + H2O <=> Hydrogen sulfide + Ammonia + 2-Oxobutanoate (R01283, EC 4.4.1.2). Catalysed by cystathionine gamma-lyase / homocysteine desulfhydrase: KS242_05465.
L-Homoserine => O-Succinyl-L-homoserine. Succinyl-CoA + L-Homoserine <=> CoA + O-Succinyl-L-homoserine (R01777, EC 2.3.1.46). Catalysed by homoserine O-acetyltransferase/O-succinyltransferase: metX (KS242_12865).
Alkanesulfonate => Sulfite. Alkanesulfonate + Reduced FMN + Oxygen <=> Aldehyde + FMN + Sulfite + H2O (R07210, EC 1.14.14.5). Catalysed by FMN reductase: KS242_03695, ssuE (KS242_07520), ssuE (KS242_08850).
Dimethyl sulfone => Methanesulfonic acid. Dimethyl sulfone + 2 Reduced FMN + 2 Oxygen <=> Methanesulfonic acid + Formaldehyde + 2 FMN + 2 H2O (R10203, EC 1.14.14.35). Catalysed by dimethylsulfone monooxygenase: KS242_14975.
Methanesulfonic acid => Sulfite. Methanesulfonic acid + Reduced FMN + Oxygen <=> FMN + Sulfite + H2O + Formaldehyde (R10206, EC 1.14.14.34, 1.14.14.5). Catalysed by FMN reductase: KS242_03695, ssuE.

## Other genes on the map
KS242_12855: aliphatic sulfonate ABC transporter substrate-binding protein [K15553]
KS242_12850: ABC transporter permease [K15554]
KS242_12845: ABC transporter ATP-binding protein [K15555; EC 7.6.2.14]

## Modules complete in this genome
Cysteine biosynthesis, serine => cysteine (M00021)
